A KEGG organism pathway
Organism: Runella sp. SP2 (Prokaryotes > Bacteria > Bacteroidota > Runella)
Projected from a reference pathway through KEGG orthologs, so not all of it need apply to this organism.

Reaction sequence 1 (genes listed for only part of it):
(1) Phosphoenolpyruvate => (2R)-O-Phospho-3-sulfolactate. (2R)-O-Phospho-3-sulfolactate <=> Sulfite + Phosphoenolpyruvate (R07476, EC 4.4.1.19). Catalysed by phosphosulfolactate synthase: DTQ70_17910.
(2) (2R)-O-Phospho-3-sulfolactate => (2R)-3-Sulfolactate. (2R)-O-Phospho-3-sulfolactate + H2O <=> (2R)-3-Sulfolactate + Orthophosphate (R05789, EC 3.1.3.71). Catalysed by 2-phosphosulfolactate phosphatase: DTQ70_19735.
(3) (2R)-3-Sulfolactate => 3-Sulfopyruvate. (2R)-3-Sulfolactate + NAD+ <=> 3-Sulfopyruvate + NADH + H+ (R07136, EC 1.1.1.337, 1.1.1.37). Catalysed by malate dehydrogenase: mdh (DTQ70_25210); L-2-hydroxycarboxylate dehydrogenase (NAD+): DTQ70_27545.
(4) 3-Sulfopyruvate => Sulfoacetaldehyde. Reaction R05774. No gene is listed for this step.
(5) Sulfoacetaldehyde => Coenzyme M. Reaction R09153. No gene is listed for this step.

Reaction sequence 2 (genes listed for only part of it):
(1) 3-Phospho-D-glycerate => 3-Phosphonooxypyruvate. 3-Phospho-D-glycerate + NAD+ <=> 3-Phosphonooxypyruvate + NADH + H+ (R01513, EC 1.1.1.95). Catalysed by D-3-phosphoglycerate dehydrogenase / 2-oxoglutarate reductase: DTQ70_04695, DTQ70_07740.
(2) 3-Phosphonooxypyruvate => O-Phospho-L-serine. O-Phospho-L-serine + 2-Oxoglutarate <=> 3-Phosphonooxypyruvate + L-Glutamate (R04173, EC 2.6.1.52). Catalysed by phosphoserine aminotransferase: DTQ70_24305, DTQ70_13160.
(3) O-Phospho-L-serine => L-Serine. Reaction R00582. No gene is listed for this step.

Reaction sequence 3 (genes listed for only part of it):
(1) Formaldehyde => Glycerone. Reaction R01440. No gene is listed for this step.
(2) Glycerone => Glycerone phosphate. Reaction R01011. No gene is listed for this step.
(3) Glycerone phosphate <=> D-Fructose 1,6-bisphosphate. D-Fructose 1,6-bisphosphate <=> Glycerone phosphate + D-Glyceraldehyde 3-phosphate (R01068, EC 4.1.2.13). Catalysed by fructose-bisphosphate aldolase, class II: DTQ70_14950.
(4) D-Fructose 1,6-bisphosphate => D-Fructose 6-phosphate. D-Fructose 1,6-bisphosphate + H2O <=> D-Fructose 6-phosphate + Orthophosphate (R00762, EC 3.1.3.11). Catalysed by fructose-1,6-bisphosphatase I: DTQ70_12015.

Further reactions:
* Glycine => L-Serine. 5,10-Methylenetetrahydrofolate + Glycine + H2O <=> Tetrahydrofolate + L-Serine (R00945, EC 2.1.2.1). Catalysed by glycine hydroxymethyltransferase: DTQ70_25780.
* 2-Phospho-D-glycerate <=> Phosphoenolpyruvate. 2-Phospho-D-glycerate <=> Phosphoenolpyruvate + H2O (R00658, EC 4.2.1.11). Catalysed by enolase 1/2/3: DTQ70_08655.
* Phosphoenolpyruvate => Oxaloacetate. Orthophosphate + Oxaloacetate <=> H2O + Phosphoenolpyruvate + CO2 (R00345, EC 4.1.1.31). Catalysed by phosphoenolpyruvate carboxylase: DTQ70_22560.
* Oxaloacetate => (S)-Malate. (S)-Malate + NAD+ <=> Oxaloacetate + NADH + H+ (R00342, EC 1.1.1.37). Catalysed by malate dehydrogenase: mdh.
* Coenzyme M 7-mercaptoheptanoylthreonine-phosphate heterodisulfide => Coenzyme B + Coenzyme M. Coenzyme M 7-mercaptoheptanoylthreonine-phosphate heterodisulfide + Dihydromethanophenazine <=> Coenzyme B + Coenzyme M + Methanophenazine (R04540, EC 1.8.98.1). Catalysed by heterodisulfide reductase subunit D: DTQ70_03490.
* Acetate <=> Acetyl-CoA. ATP + Acetate + CoA <=> AMP + Diphosphate + Acetyl-CoA (R00235, EC 6.2.1.1). Catalysed by acetyl-CoA synthetase: acs (DTQ70_27945).
* D-Fructose 6-phosphate => D-Fructose 1,6-bisphosphate. ATP + D-Fructose 6-phosphate <=> ADP + D-Fructose 1,6-bisphosphate (R00756, EC 2.7.1.11). Catalysed by 6-phosphofructokinase 1: pfkA (DTQ70_11235); 6-phosphofructokinase 2: DTQ70_15155.
* L-Serine => 5,10-Methylenetetrahydromethanopterin. L-Serine + 5,6,7,8-Tetrahydromethanopterin <=> 5,10-Methylenetetrahydromethanopterin + Glycine + H2O (R09099, EC 2.1.2.1). Catalysed by glycine hydroxymethyltransferase: DTQ70_25780.
* 2-Phospho-D-glycerate <=> 3-Phospho-D-glycerate (R01518, EC 5.4.2.12). Catalysed by 2,3-bisphosphoglycerate-independent phosphoglycerate mutase: DTQ70_08640.

This pathway is Methane metabolism - Runella sp. SP2.
KEGG pathway rup00680
Class: Metabolism > Energy metabolism
